Protein biosynthesis > ribosome biogenesis
Saccharum spontaneum, MapMan bin assignment (PLAZA 5.0)

Identifier: 17.1
Parent bin: Protein biosynthesis
Child terms with annotated genes: Protein biosynthesis > ribosome biogenesis > rRNA biosynthesis (109); Protein biosynthesis > ribosome biogenesis > large ribosomal subunit (LSU) (523); Protein biosynthesis > ribosome biogenesis > small ribosomal subunit (SSU) (321); Protein biosynthesis > ribosome biogenesis > ribosome assembly (3)

Protein biosynthesis > ribosome biogenesis > rRNA biosynthesis (109):
Sspon.03G0000280-4D, Sspon.02G0013380-3C, Sspon.03G0022420-4D, Sspon.01G0031820-1A, Sspon.03G0030230-1B, Sspon.06G0009700-2B, Sspon.01G0009840-3D, Sspon.04G0008300-2B, Sspon.07G0004640-3C, Sspon.01G0031820-2B, Sspon.06G0002510-2B, Sspon.01G0019170-1A, Sspon.02G0002030-1A, Sspon.02G0002030-2B, Sspon.01G0006430-3C, Sspon.04G0001260-2B, Sspon.03G0000280-2B, Sspon.01G0019170-3C, Sspon.05G0013160-2B, Sspon.05G0039090-1D, Sspon.02G0006830-1A, Sspon.01G0006430-2B, Sspon.02G0002030-3C, Sspon.05G0003410-2D, Sspon.07G0004640-2B,
Sspon.01G0009770-3D, Sspon.01G0003050-4D, Sspon.04G0032280-2D, Sspon.04G0019890-3C, Sspon.05G0013160-4D, Sspon.03G0030230-2C, Sspon.02G0013380-2B, Sspon.07G0018270-1A, Sspon.01G0009770-1A, Sspon.06G0009700-1A, Sspon.02G0002550-2C, Sspon.05G0031490-2D, Sspon.08G0014460-1A, Sspon.01G0031820-3D, Sspon.05G0013160-1A, Sspon.04G0021280-3C, Sspon.04G0016500-1A, Sspon.01G0006430-1A, Sspon.01G0003050-1A, Sspon.01G0003050-2B, Sspon.04G0009410-1A, Sspon.04G0001240-2D, Sspon.06G0015890-3C, Sspon.01G0019170-4D, Sspon.05G0027440-3D,
Sspon.05G0009690-2B, Sspon.04G0016500-2B, Sspon.01G0003050-3C, Sspon.04G0001260-1A, Sspon.04G0016500-3C, Sspon.06G0015890-4D, Sspon.04G0019890-2B, Sspon.01G0009840-1A, Sspon.01G0006430-4D, Sspon.01G0059520-1D, Sspon.03G0000280-3C, Sspon.03G0022420-1A, Sspon.03G0000280-1A, Sspon.01G0019170-2B, Sspon.07G0018280-1A, Sspon.03G0030080-1P, Sspon.05G0031490-1C, Sspon.05G0009690-1A, Sspon.02G0002550-1P, Sspon.05G0027440-2C, Sspon.01G0042810-1B, Sspon.04G0032280-1C, Sspon.02G0013380-1A, Sspon.05G0013160-3C, Sspon.05G0009690-3C,
Sspon.06G0015890-1A, Sspon.01G0002060-1A, Sspon.03G0017410-2B, Sspon.06G0002510-3C, Sspon.06G0002510-1A, Sspon.01G0009840-2C, Sspon.01G0002060-4D, Sspon.02G0002030-1P, Sspon.04G0009410-2B, Sspon.07G0016580-1A, Sspon.04G0019890-1A, Sspon.05G0009690-4D, Sspon.05G0003410-1A, Sspon.05G0027440-1B, Sspon.08G0014460-2D, Sspon.06G0015890-2B, Sspon.07G0004640-1A, Sspon.01G0002060-3C, Sspon.04G0021280-2B, Sspon.04G0001260-3D, Sspon.01G0002060-2B, Sspon.05G0027440-1P, Sspon.03G0000280-2P, Sspon.04G0009410-3C, Sspon.03G0030080-1B,
Sspon.02G0002550-1A, Sspon.03G0022420-2B, Sspon.01G0009770-2B, Sspon.02G0002550-2P, Sspon.04G0009410-4D, Sspon.04G0021280-1A, Sspon.03G0030080-2C, Sspon.03G0000280-1P, Sspon.03G0017410-1A

Protein biosynthesis > ribosome biogenesis > large ribosomal subunit (LSU) (523):
Sspon.01G0001490-1A, Sspon.01G0001490-2B, Sspon.01G0001490-3C, Sspon.01G0001490-4D, Sspon.01G0002300-1A, Sspon.01G0002300-2B, Sspon.01G0002410-1A, Sspon.01G0002410-1P, Sspon.01G0002410-1T, Sspon.01G0002410-2B, Sspon.01G0002410-3C, Sspon.01G0002410-4D, Sspon.01G0009320-1A, Sspon.01G0009320-1P, Sspon.01G0009320-2B, Sspon.01G0009440-1A, Sspon.01G0009440-1P, Sspon.01G0009440-2B, Sspon.01G0009440-2P, Sspon.01G0009440-3C, Sspon.01G0009440-3P, Sspon.01G0009440-4D, Sspon.01G0011450-1A, Sspon.01G0012490-2B, Sspon.01G0012490-3C,
Sspon.01G0020490-1A, Sspon.01G0020490-2C, Sspon.01G0020490-3D, Sspon.01G0022700-1A, Sspon.01G0022700-2B, Sspon.01G0022700-3C, Sspon.01G0022700-4D, Sspon.01G0022750-1A, Sspon.01G0022750-2B, Sspon.01G0022750-3C, Sspon.01G0022750-4D, Sspon.01G0024350-1A, Sspon.01G0024350-2B, Sspon.01G0024350-3D, Sspon.01G0028490-1A, Sspon.01G0028490-1P, Sspon.01G0028490-2B, Sspon.01G0028490-3D, Sspon.01G0030400-1A, Sspon.01G0031330-2B, Sspon.01G0032530-1A, Sspon.01G0032530-2D, Sspon.01G0034580-2D, Sspon.01G0034700-1B, Sspon.01G0034700-1T,
Sspon.01G0034700-2C, Sspon.01G0034700-3D, Sspon.01G0034770-1B, Sspon.01G0034770-1P, Sspon.01G0034770-2C, Sspon.01G0034770-2P, Sspon.01G0034770-3D, Sspon.01G0039240-1B, Sspon.01G0039240-2D, Sspon.01G0039410-1B, Sspon.01G0039410-2D, Sspon.01G0040060-1B, Sspon.01G0040060-2C, Sspon.01G0046900-1B, Sspon.01G0046900-2C, Sspon.01G0048470-1B, Sspon.01G0053970-1C, Sspon.01G0053970-2D, Sspon.01G0055360-1C, Sspon.01G0057410-1D, Sspon.01G0058380-1D, Sspon.01G0062390-1D, Sspon.02G0001150-1A, Sspon.02G0001150-1P, Sspon.02G0001150-2B,
Sspon.02G0001150-2P, Sspon.02G0001150-3C, Sspon.02G0001150-4D, Sspon.02G0001250-1A, Sspon.02G0003430-1A, Sspon.02G0003430-2B, Sspon.02G0003430-3D, Sspon.02G0003940-1A, Sspon.02G0003940-2B, Sspon.02G0003940-3C, Sspon.02G0005750-1A, Sspon.02G0005750-2B, Sspon.02G0005750-3C, Sspon.02G0006920-1A, Sspon.02G0006920-2D, Sspon.02G0007720-1A, Sspon.02G0007720-1P, Sspon.02G0007720-2B, Sspon.02G0007720-3C, Sspon.02G0007720-4D, Sspon.02G0008520-1A, Sspon.02G0008520-3D, Sspon.02G0010680-1A, Sspon.02G0010680-2B, Sspon.02G0010680-2P,
Sspon.02G0010680-3C, Sspon.02G0010680-3P, Sspon.02G0010680-4D, Sspon.02G0010680-4P, Sspon.02G0011010-1A, Sspon.02G0011010-1P, Sspon.02G0011010-2B, Sspon.02G0011010-2P, Sspon.02G0011010-3C, Sspon.02G0011010-3P, Sspon.02G0011010-4D, Sspon.02G0011010-4P, Sspon.02G0011010-5P, Sspon.02G0014780-1A, Sspon.02G0014780-1P, Sspon.02G0014780-2B, Sspon.02G0014780-2P, Sspon.02G0014780-3C, Sspon.02G0014780-3P, Sspon.02G0014780-4D, Sspon.02G0014780-4P, Sspon.02G0014780-5P, Sspon.02G0014780-6P, Sspon.02G0016080-1A, Sspon.02G0016080-2B,
Sspon.02G0018730-1A, Sspon.02G0018730-2B, Sspon.02G0018730-3D, Sspon.02G0019420-1A, Sspon.02G0019420-2B, Sspon.02G0019420-3D, Sspon.02G0020180-1A, Sspon.02G0020180-1P, Sspon.02G0020180-2C, Sspon.02G0020180-3D, Sspon.02G0023380-1A, Sspon.02G0023390-1A, Sspon.02G0023390-1P, Sspon.02G0023390-2B, Sspon.02G0023390-2P, Sspon.02G0023390-3C, Sspon.02G0023390-3P, Sspon.02G0023390-4D, Sspon.02G0023390-4P, Sspon.02G0023790-1A, Sspon.02G0023790-2B, Sspon.02G0023790-3C, Sspon.02G0023790-4D, Sspon.02G0028970-1A, Sspon.02G0028970-2B,
Sspon.02G0028970-3C, Sspon.02G0028970-4D, Sspon.02G0045390-1B, Sspon.02G0045390-2C, Sspon.02G0045390-3D, Sspon.02G0046540-2D, Sspon.02G0047980-1C, Sspon.02G0047980-1P, Sspon.02G0047980-1T, Sspon.02G0047980-2P, Sspon.02G0048120-1C, Sspon.02G0048360-1C, Sspon.02G0048360-1P, Sspon.02G0048360-2D, Sspon.02G0049990-1C, Sspon.02G0049990-2D, Sspon.02G0051750-1C, Sspon.02G0057330-1D, Sspon.03G0000250-1A, Sspon.03G0000250-2C, Sspon.03G0000250-3D, Sspon.03G0001320-1A, Sspon.03G0001320-1P, Sspon.03G0001320-2B, Sspon.03G0001320-2P,
Sspon.03G0001320-3C, Sspon.03G0001320-4D, Sspon.03G0002250-1A, Sspon.03G0002250-2C, Sspon.03G0003040-1A, Sspon.03G0003040-2D, Sspon.03G0008160-1A, Sspon.03G0008160-2C, Sspon.03G0008160-3D, Sspon.03G0009390-1A, Sspon.03G0009390-1P, Sspon.03G0009390-2B, Sspon.03G0009390-2P, Sspon.03G0009390-3C, Sspon.03G0009390-4D, Sspon.03G0012660-1A, Sspon.03G0012660-1P, Sspon.03G0012660-2B, Sspon.03G0012660-3C, Sspon.03G0014700-1A, Sspon.03G0014700-2C, Sspon.03G0016360-1A, Sspon.03G0016360-2C, Sspon.03G0016360-3D, Sspon.03G0022160-1A,
Sspon.03G0022160-1P, Sspon.03G0022160-2B, Sspon.03G0022160-3C, Sspon.03G0022160-4D, Sspon.03G0026190-1B, Sspon.03G0035820-1B, Sspon.03G0036910-1B, Sspon.03G0036910-2C, Sspon.03G0038860-1C, Sspon.03G0038860-2D, Sspon.03G0043540-1C, Sspon.03G0044800-1D, Sspon.04G0000890-1A, Sspon.04G0000890-1P, Sspon.04G0000890-2C, Sspon.04G0000890-3D, Sspon.04G0001480-1A, Sspon.04G0001480-1P, Sspon.04G0001480-2B, Sspon.04G0002040-1A, Sspon.04G0002040-1P, Sspon.04G0002040-2B, Sspon.04G0002040-2P, Sspon.04G0002040-3D, Sspon.04G0004820-1A,
Sspon.04G0004820-1P, Sspon.04G0005750-1A, Sspon.04G0005750-2B, Sspon.04G0005750-2P, Sspon.04G0005750-3C, Sspon.04G0005750-4D, Sspon.04G0009420-2D, Sspon.04G0014520-1A, Sspon.04G0014520-2B, Sspon.04G0014520-3C, Sspon.04G0014520-4D, Sspon.04G0014530-1A, Sspon.04G0014530-2B, Sspon.04G0014530-3C, Sspon.04G0014530-4D, Sspon.04G0017420-1A, Sspon.04G0017420-2C, Sspon.04G0021030-1A, Sspon.04G0021030-2C, Sspon.04G0022960-1B, Sspon.04G0022960-1P, Sspon.04G0022960-2C, Sspon.04G0024940-1B, Sspon.04G0024940-2C, Sspon.04G0024940-3D,
Sspon.04G0025860-1B, Sspon.04G0025860-1P, Sspon.04G0025860-2C, Sspon.04G0025860-3D, Sspon.04G0028840-1B, Sspon.04G0028840-1P, Sspon.04G0028840-2C, Sspon.04G0028840-3D, Sspon.04G0028850-1B, Sspon.04G0028850-2C, Sspon.04G0029930-1B, Sspon.04G0029930-2D, Sspon.04G0035190-1D, Sspon.05G0002340-1A, Sspon.05G0002340-2B, Sspon.05G0002340-3C, Sspon.05G0002340-4D, Sspon.05G0003730-1A, Sspon.05G0003730-1P, Sspon.05G0003730-2C, Sspon.05G0003730-3D, Sspon.05G0003770-1A, Sspon.05G0003770-1P, Sspon.05G0003770-2B, Sspon.05G0003770-2P,
Sspon.05G0003770-3C, Sspon.05G0003770-3P, Sspon.05G0003770-4D, Sspon.05G0003860-1A, Sspon.05G0003860-2B, Sspon.05G0003860-3D, Sspon.05G0007070-1A, Sspon.05G0007070-2B, Sspon.05G0007070-3C, Sspon.05G0007070-4D, Sspon.05G0007110-2B, Sspon.05G0009180-1A, Sspon.05G0009180-1P, Sspon.05G0009180-2D, Sspon.05G0015540-1A, Sspon.05G0016740-1A, Sspon.05G0016740-2B, Sspon.05G0016740-3C, Sspon.05G0016740-4D, Sspon.05G0018670-1A, Sspon.05G0018670-2B, Sspon.05G0018670-3C, Sspon.05G0018670-4D, Sspon.05G0020070-1A, Sspon.05G0020070-2C,
Sspon.05G0020070-3D, Sspon.05G0021500-1A, Sspon.05G0021500-1P, Sspon.05G0021500-2B, Sspon.05G0021500-3D, Sspon.05G0026220-1B, Sspon.05G0026220-2C, Sspon.05G0026220-3D, Sspon.05G0026500-1B, Sspon.05G0026500-2C, Sspon.05G0026500-3D, Sspon.05G0031720-1C, Sspon.05G0031720-2D, Sspon.05G0033160-1C, Sspon.05G0033160-2D, Sspon.06G0000240-2B, Sspon.06G0000240-3C, Sspon.06G0000240-4D, Sspon.06G0001550-1A, Sspon.06G0001550-1P, Sspon.06G0001550-2B, Sspon.06G0001550-3D, Sspon.06G0002660-1A, Sspon.06G0002660-2C, Sspon.06G0002660-3D,
Sspon.06G0003440-1A, Sspon.06G0003440-2C, Sspon.06G0003440-3D, Sspon.06G0003460-1A, Sspon.06G0003460-2B, Sspon.06G0003460-3C, Sspon.06G0003470-1A, Sspon.06G0004210-1A, Sspon.06G0004210-1P, Sspon.06G0004210-1T, Sspon.06G0004210-2B, Sspon.06G0004210-2T, Sspon.06G0004210-3C, Sspon.06G0004210-4D, Sspon.06G0004640-1A, Sspon.06G0004640-2B, Sspon.06G0004640-3C, Sspon.06G0004640-4D, Sspon.06G0006550-2B, Sspon.06G0006550-3C, Sspon.06G0007880-1A, Sspon.06G0007880-2C, Sspon.06G0010150-1A, Sspon.06G0010150-2D, Sspon.06G0012070-2C,
Sspon.06G0012180-1A, Sspon.06G0012180-2B, Sspon.06G0012180-3C, Sspon.06G0013310-1A, Sspon.06G0013310-1P, Sspon.06G0013310-2B, Sspon.06G0013310-2P, Sspon.06G0013310-3C, Sspon.06G0013310-4D, Sspon.06G0013340-2B, Sspon.06G0022830-1B, Sspon.06G0022830-1P, Sspon.06G0022830-2C, Sspon.06G0022830-3D, Sspon.06G0024260-1B, Sspon.06G0024260-2C, Sspon.06G0028840-1C, Sspon.06G0029380-1C, Sspon.06G0029380-2D, Sspon.06G0032910-1D, Sspon.06G0033400-1D, Sspon.06G0034560-1D, Sspon.07G0000480-1A, Sspon.07G0000480-3D, Sspon.07G0000960-1A,
Sspon.07G0000960-1P, Sspon.07G0000960-1T, Sspon.07G0000960-2B, Sspon.07G0000960-3C, Sspon.07G0000960-4D, Sspon.07G0001510-1A, Sspon.07G0001510-2B, Sspon.07G0001510-3C, Sspon.07G0001510-4D, Sspon.07G0001520-1A, Sspon.07G0001820-1A, Sspon.07G0001820-1P, Sspon.07G0001820-2B, Sspon.07G0001820-3C, Sspon.07G0001820-4D, Sspon.07G0002090-1A, Sspon.07G0002090-2C, Sspon.07G0002520-1A, Sspon.07G0002520-1T, Sspon.07G0002520-3D, Sspon.07G0003170-1A, Sspon.07G0003170-1P, Sspon.07G0003170-2B, Sspon.07G0003170-3C, Sspon.07G0003170-4D,
Sspon.07G0005360-1A, Sspon.07G0005360-1P, Sspon.07G0005360-2B, Sspon.07G0005360-3C, Sspon.07G0005710-2C, Sspon.07G0005720-1A, Sspon.07G0005720-2B, Sspon.07G0005720-3C, Sspon.07G0006120-1A, Sspon.07G0006120-2B, Sspon.07G0006120-3D, Sspon.07G0006280-1A, Sspon.07G0006280-2B, Sspon.07G0006280-3C, Sspon.07G0006280-4D, Sspon.07G0006870-1A, Sspon.07G0006870-2C, Sspon.07G0009460-1A, Sspon.07G0009460-2B, Sspon.07G0009460-3C, Sspon.07G0009460-4D, Sspon.07G0009940-1A, Sspon.07G0009940-2B, Sspon.07G0009940-3D, Sspon.07G0010050-1A,
Sspon.07G0010050-1P, Sspon.07G0010050-1T, Sspon.07G0010050-2B, Sspon.07G0010050-3C, Sspon.07G0010050-4D, Sspon.07G0011090-1A, Sspon.07G0011090-1T, Sspon.07G0011090-2D, Sspon.07G0011490-1A, Sspon.07G0011490-1P, Sspon.07G0011490-2B, Sspon.07G0011660-1A, Sspon.07G0011660-2B, Sspon.07G0011660-3C, Sspon.07G0011660-4D, Sspon.07G0012580-1A, Sspon.07G0012580-1T, Sspon.07G0012580-2B, Sspon.07G0012580-3C, Sspon.07G0012580-4D, Sspon.07G0014870-1A, Sspon.07G0014870-2B, Sspon.07G0014870-3C, Sspon.07G0014870-4D, Sspon.07G0021650-1B,
Sspon.07G0021710-1B, Sspon.07G0021710-1P, Sspon.07G0021710-2C, Sspon.07G0021770-1B, Sspon.07G0021770-2C, Sspon.07G0021770-3D, Sspon.07G0022490-1B, Sspon.07G0022490-1T, Sspon.07G0022490-2C, Sspon.07G0022490-2T, Sspon.07G0022490-3D, Sspon.07G0030200-2D, Sspon.07G0032040-1C, Sspon.07G0032650-1C, Sspon.07G0035700-1D, Sspon.07G0036250-1D, Sspon.08G0001730-1A, Sspon.08G0001730-1T, Sspon.08G0001730-2B, Sspon.08G0001730-3C, Sspon.08G0001730-4D, Sspon.08G0002100-1A, Sspon.08G0002100-2B, Sspon.08G0002100-3D, Sspon.08G0002810-1A,
Sspon.08G0002810-1T, Sspon.08G0002810-2C, Sspon.08G0002810-3D, Sspon.08G0002840-1A, Sspon.08G0002840-2B, Sspon.08G0003610-1A, Sspon.08G0003610-2B, Sspon.08G0003610-3C, Sspon.08G0003610-4D, Sspon.08G0007670-1A, Sspon.08G0007670-1P, Sspon.08G0007670-2B, Sspon.08G0007670-2P, Sspon.08G0007670-3C, Sspon.08G0007670-4D, Sspon.08G0009330-1A, Sspon.08G0012540-1A, Sspon.08G0012540-2B, Sspon.08G0013240-1A, Sspon.08G0013240-1P, Sspon.08G0013240-1T, Sspon.08G0013240-2B, Sspon.08G0013240-2P, Sspon.08G0013240-3C, Sspon.08G0013240-3P,
Sspon.08G0013240-4D, Sspon.08G0013430-1A, Sspon.08G0013430-2B, Sspon.08G0013430-3C, Sspon.08G0013430-4D, Sspon.08G0015360-1A, Sspon.08G0015360-1P, Sspon.08G0015370-3D, Sspon.08G0015960-1A, Sspon.08G0015960-2B, Sspon.08G0022520-1B, Sspon.08G0022520-2C, Sspon.08G0022520-3D, Sspon.08G0022630-1B, Sspon.08G0022630-2D, Sspon.08G0022920-1B, Sspon.08G0022920-2C, Sspon.08G0022920-3D, Sspon.08G0024880-1C, Sspon.08G0027020-1C, Sspon.08G0027020-2D, Sspon.08G0027840-1D, Sspon.08G0029330-1D

Protein biosynthesis > ribosome biogenesis > small ribosomal subunit (SSU) (321):
Sspon.07G0000850-3D, Sspon.01G0046690-2D, Sspon.02G0027260-1A, Sspon.02G0002780-2B, Sspon.01G0048570-2P, Sspon.01G0032270-1A, Sspon.05G0000620-1A, Sspon.02G0033850-1B, Sspon.02G0034270-1B, Sspon.05G0026730-1B, Sspon.02G0034820-1B, Sspon.07G0000790-2C, Sspon.02G0020160-1A, Sspon.08G0002500-2B, Sspon.04G0003910-1A, Sspon.07G0002670-3P, Sspon.07G0005730-1A, Sspon.01G0032260-2B, Sspon.07G0019130-1A, Sspon.01G0006740-2D, Sspon.03G0003280-4D, Sspon.03G0040190-1P, Sspon.03G0025180-3D, Sspon.01G0024120-3C, Sspon.01G0005520-1P,
Sspon.02G0002860-1A, Sspon.05G0011390-2D, Sspon.02G0047040-1C, Sspon.03G0021250-2D, Sspon.02G0026160-1A, Sspon.07G0002670-1A, Sspon.02G0022460-3P, Sspon.01G0016990-3D, Sspon.05G0011390-1A, Sspon.04G0012270-1A, Sspon.07G0010540-2B, Sspon.08G0012290-1A, Sspon.02G0022460-3C, Sspon.07G0000850-2B, Sspon.01G0001930-1A, Sspon.04G0011480-3C, Sspon.03G0001650-2B, Sspon.02G0043560-1B, Sspon.02G0054900-1C, Sspon.02G0033850-2C, Sspon.01G0046690-1P, Sspon.04G0012270-2C, Sspon.01G0039770-1B, Sspon.02G0027260-4D, Sspon.01G0033340-1P,
Sspon.07G0001500-2B, Sspon.03G0040190-1C, Sspon.02G0027260-1T, Sspon.01G0025590-3C, Sspon.08G0012290-2D, Sspon.08G0010860-3C, Sspon.02G0026160-4D, Sspon.08G0003560-3C, Sspon.07G0029580-1B, Sspon.01G0040460-3D, Sspon.01G0040300-1B, Sspon.07G0013400-1A, Sspon.08G0019420-1B, Sspon.08G0020480-3D, Sspon.02G0026160-3C, Sspon.03G0030450-2C, Sspon.06G0017470-3C, Sspon.06G0017470-2B, Sspon.01G0048640-1B, Sspon.01G0048640-2C, Sspon.01G0052750-1C, Sspon.07G0007540-3C, Sspon.04G0001250-2P, Sspon.07G0010540-1P, Sspon.05G0002580-2D,
Sspon.05G0003900-1A, Sspon.02G0027210-2C, Sspon.01G0054370-1C, Sspon.06G0013710-2B, Sspon.07G0013400-2B, Sspon.01G0040460-2C, Sspon.07G0002670-1P, Sspon.01G0052750-2D, Sspon.02G0022200-2B, Sspon.04G0014780-2B, Sspon.01G0048240-2D, Sspon.07G0005730-4D, Sspon.03G0003280-3P, Sspon.04G0003910-2B, Sspon.07G0005730-3C, Sspon.05G0007620-1A, Sspon.01G0052460-1C, Sspon.01G0016990-1T, Sspon.02G0034270-2P, Sspon.01G0005520-2D, Sspon.04G0001250-1P, Sspon.02G0043770-1B, Sspon.04G0014780-3C, Sspon.03G0021220-2B, Sspon.01G0009630-1A,
Sspon.02G0020160-3C, Sspon.08G0001540-1P, Sspon.07G0010540-3C, Sspon.02G0022200-1A, Sspon.01G0040300-1P, Sspon.03G0021220-1A, Sspon.08G0005020-1A, Sspon.04G0003910-3C, Sspon.07G0010540-4D, Sspon.06G0010630-2B, Sspon.01G0025590-2B, Sspon.07G0029580-3D, Sspon.01G0009630-2P, Sspon.03G0007440-2B, Sspon.01G0005520-1A, Sspon.03G0004420-2C, Sspon.04G0014780-4D, Sspon.04G0014780-1P, Sspon.02G0026810-2B, Sspon.07G0007540-2B, Sspon.07G0010170-3D, Sspon.01G0048160-1B, Sspon.04G0001250-4D, Sspon.02G0042000-1B, Sspon.01G0048570-1P,
Sspon.02G0003020-1T, Sspon.01G0009630-1P, Sspon.01G0056770-1C, Sspon.03G0021220-2P, Sspon.04G0010770-2B, Sspon.02G0027260-1P, Sspon.05G0030370-1B, Sspon.06G0004380-4D, Sspon.07G0005730-2B, Sspon.05G0001790-1A, Sspon.06G0004380-1P, Sspon.08G0001540-2B, Sspon.02G0034090-2C, Sspon.04G0010770-4D, Sspon.02G0022460-2B, Sspon.01G0037240-1B, Sspon.03G0003280-1A, Sspon.07G0010170-1A, Sspon.04G0004370-2D, Sspon.05G0000610-2D, Sspon.08G0020480-1P, Sspon.04G0011480-1P, Sspon.05G0002580-1A, Sspon.01G0037240-2C, Sspon.03G0033970-1B,
Sspon.02G0027210-1A, Sspon.02G0034820-2D, Sspon.04G0001250-2B, Sspon.01G0034980-1P, Sspon.01G0006740-1A, Sspon.08G0016200-1A, Sspon.03G0003280-1P, Sspon.08G0003560-2B, Sspon.03G0001650-1T, Sspon.08G0016200-3D, Sspon.03G0003280-2P, Sspon.02G0026810-1A, Sspon.07G0019130-2B, Sspon.01G0024120-2B, Sspon.02G0022460-4D, Sspon.03G0003280-2B, Sspon.08G0003560-4D, Sspon.07G0006000-2B, Sspon.01G0037240-3D, Sspon.01G0039770-3D, Sspon.04G0003910-4D, Sspon.03G0017970-3C, Sspon.01G0048570-2D, Sspon.06G0004380-2B, Sspon.07G0028580-1B,
Sspon.01G0039770-1P, Sspon.05G0026730-1P, Sspon.05G0023350-2D, Sspon.01G0046690-1B, Sspon.08G0002500-3C, Sspon.02G0022200-3C, Sspon.01G0004560-3C, Sspon.04G0010770-3C, Sspon.02G0034090-1P, Sspon.01G0047190-1B, Sspon.01G0039770-2C, Sspon.01G0016990-2C, Sspon.02G0033580-1B, Sspon.03G0036080-1B, Sspon.06G0010630-4D, Sspon.03G0030530-2D, Sspon.04G0010770-1A, Sspon.03G0030450-1B, Sspon.02G0052800-1C, Sspon.08G0025980-2D, Sspon.07G0002670-2B, Sspon.02G0020160-2B, Sspon.01G0048240-1B, Sspon.02G0002760-1A, Sspon.07G0002670-2P,
Sspon.08G0003560-1A, Sspon.01G0033340-1A, Sspon.03G0033970-2C, Sspon.08G0001540-3C, Sspon.03G0036080-2D, Sspon.01G0017090-2C, Sspon.08G0010860-2B, Sspon.05G0031410-1C, Sspon.01G0032270-3D, Sspon.01G0040300-2D, Sspon.06G0023710-1B, Sspon.04G0001250-1A, Sspon.07G0001500-3D, Sspon.07G0000850-1A, Sspon.02G0022200-4D, Sspon.03G0017970-1A, Sspon.01G0055640-2D, Sspon.01G0034980-1B, Sspon.01G0048570-1B, Sspon.03G0001650-4D, Sspon.01G0048160-3P, Sspon.01G0048240-1P, Sspon.05G0004280-1A, Sspon.07G0001500-1A, Sspon.07G0002670-3C,
Sspon.08G0020480-2C, Sspon.01G0004560-1P, Sspon.04G0004370-1A, Sspon.01G0004560-2B, Sspon.02G0002780-1A, Sspon.01G0001930-1T, Sspon.01G0009410-1A, Sspon.06G0010630-1A, Sspon.03G0021220-3D, Sspon.02G0027260-3C, Sspon.01G0010940-2B, Sspon.04G0012270-3D, Sspon.07G0029580-2C, Sspon.07G0029580-1P, Sspon.06G0004380-1A, Sspon.03G0017970-2B, Sspon.08G0016200-2B, Sspon.08G0003570-3C, Sspon.03G0025180-2C, Sspon.02G0020160-4D, Sspon.05G0004280-2B, Sspon.06G0010630-3C, Sspon.01G0009410-3D, Sspon.06G0013710-4D, Sspon.01G0029000-1A,
Sspon.01G0010940-1A, Sspon.01G0037240-1P, Sspon.04G0011480-4D, Sspon.04G0011480-2B, Sspon.02G0043770-2D, Sspon.03G0007440-1A, Sspon.03G0017970-4D, Sspon.02G0003020-1A, Sspon.01G0001930-3D, Sspon.01G0004560-1A, Sspon.04G0014780-1A, Sspon.08G0001540-1A, Sspon.01G0025590-1A, Sspon.08G0020480-1B, Sspon.06G0013710-1A, Sspon.01G0050940-2D, Sspon.03G0004420-1A, Sspon.01G0029000-2D, Sspon.01G0020080-1A, Sspon.08G0023090-2D, Sspon.02G0043560-2D, Sspon.05G0023350-1B, Sspon.06G0017470-1A, Sspon.01G0055640-1C, Sspon.04G0001250-3C,
Sspon.07G0010170-2B, Sspon.07G0007540-1A, Sspon.07G0028580-3D, Sspon.02G0002860-2C, Sspon.05G0000610-1A, Sspon.02G0022460-1P, Sspon.08G0023090-1B, Sspon.01G0040460-1B, Sspon.02G0034270-2C, Sspon.01G0052460-2D, Sspon.01G0047190-2C, Sspon.08G0001540-4D, Sspon.02G0027260-2B, Sspon.01G0044090-1B, Sspon.07G0010540-1A, Sspon.03G0007440-3D, Sspon.04G0004340-4D, Sspon.01G0024120-1A, Sspon.02G0058940-1D, Sspon.02G0042000-2D, Sspon.07G0028580-2C, Sspon.01G0009410-2B, Sspon.07G0006500-1A, Sspon.02G0026160-2B, Sspon.01G0016990-1A,
Sspon.02G0002760-2C, Sspon.02G0022460-1A, Sspon.02G0003020-2P, Sspon.01G0009630-2D, Sspon.01G0047190-3D, Sspon.06G0004380-3C, Sspon.02G0033580-2C, Sspon.03G0025180-1A, Sspon.02G0003020-3C, Sspon.02G0034270-1P, Sspon.01G0050940-1C, Sspon.04G0011480-1A, Sspon.06G0032650-2D, Sspon.02G0022460-2P, Sspon.05G0036830-1D, Sspon.03G0003280-3C, Sspon.01G0048160-2D, Sspon.01G0048160-2P, Sspon.01G0048160-1P, Sspon.02G0054900-2D, Sspon.08G0010860-1A

Protein biosynthesis > ribosome biogenesis > ribosome assembly (3):
Sspon.02G0018150-1A Sspon.02G0018150-1T Sspon.02G0018150-2B
